Organism: Acromyrmex echinatior. Proteins placed by automatic annotation (unreviewed entries).

Member: molybdopterin molybdotransferase (EC 2.10.1.1); molybdopterin adenylyltransferase (EC 2.7.7.75). Genes: G5I_05831 (F4WJF2), G5I_05832 (F4WJF3)
  adenylyl-molybdopterin + molybdate = Mo-molybdopterin + AMP + H(+) [RHEA:35047]
  molybdopterin + ATP + H(+) = adenylyl-molybdopterin + diphosphate [RHEA:31331]
Member: cyclic pyranopterin monophosphate synthase (EC 4.6.1.17); GTP 3',8-cyclase (EC 4.1.99.22). Genes: G5I_05173 (F4WHL0)
  (8S)-3',8-cyclo-7,8-dihydroguanosine 5'-triphosphate = cyclic pyranopterin phosphate + diphosphate [RHEA:49580]
  GTP + AH2 + S-adenosyl-L-methionine = (8S)-3',8-cyclo-7,8-dihydroguanosine 5'-triphosphate + 5'-deoxyadenosine + L-methionine + A + H(+) [RHEA:49576]
Other members. Genes: G5I_03120 (F4WC47), G5I_11370 (F4WZE8)

Pathway: molybdopterin biosynthesis (cofactor biosynthesis) in Acromyrmex echinatior.
